Pathway: Glutathione metabolism - Allomuricauda ruestringensis
KEGG pathway mrs00480
Organism: Allomuricauda ruestringensis (Prokaryotes > Bacteria > Bacteroidota > Flagellimonas)
Genes are placed on KEGG's reference pathway by orthology. The organism may not use every step.
Class: Metabolism > Metabolism of other amino acids

Reactions
5-Oxoproline => L-Glutamate. ATP + 5-Oxoproline + 2 H2O <=> ADP + Orthophosphate + L-Glutamate (R00251, EC 3.5.2.9). Catalysed by 5-oxoprolinase (ATP-hydrolysing) subunit A: Murru_3256; 5-oxoprolinase (ATP-hydrolysing) subunit C: Murru_3254.
Glutathione => Cys-Gly + L-Glutamate. Glutathione + H2O <=> Cys-Gly + L-Glutamate (R00494, EC 3.4.19.13). Catalysed by gamma-glutamyltranspeptidase / glutathione hydrolase: Murru_3163.
Glutathione + L-Amino acid => (5-L-Glutamyl)-L-amino acid + Cys-Gly. Glutathione + L-Amino acid <=> Cys-Gly + (5-L-Glutamyl)-L-amino acid (R01262, EC 2.3.2.2). Catalysed by gamma-glutamyltranspeptidase / glutathione hydrolase: Murru_3163.
R-S-Glutathione => R-S-Cysteinylglycine + L-Glutamate. R-S-Glutathione + H2O <=> R-S-Cysteinylglycine + L-Glutamate (R03916, EC 2.3.2.2). Catalysed by gamma-glutamyltranspeptidase / glutathione hydrolase: Murru_3163.
